# RNA processing > RNA modification > uridylation > URT1 uridylyltransferase

Organism: Cyanidioschyzon merolae
Source: MapMan bin assignment (Mercator4 X4, Ensembl Plants 39)

Genes assigned to this bin (1):
- CYME_CMT581C (hypothetical protein)

Identifier: 16.7.6.2
Parent bin: RNA processing > RNA modification > uridylation
